# Protein translocation > chloroplast > outer envelope insertion system > chaperone (AKR2)

Organism: Trifolium pratense
Source: MapMan bin assignment (PLAZA 5.0)

Genes assigned to this bin (1):
- TPR.G16696

Identifier: 23.1.1.1
Parent bin: Protein translocation > chloroplast > outer envelope insertion system
